L-valine biosynthesis in Amycolatopsis vancoresmycina DSM 44592

Class: Amino-acid biosynthesis. Proteins placed by automatic annotation (unreviewed entries).

Sub-pathway: L-valine from pyruvate
Step 1 of 4: acetolactate synthase (EC 2.2.1.6). Genes: ilvH (H480_15077, R1G8G7), H480_15082 (R1IBA4)
  2 pyruvate + H(+) = (2S)-2-acetolactate + CO2 [RHEA:25249]
Step 2 of 4: ketol-acid reductoisomerase (NADP(+)) (EC 1.1.1.86); ketol-acid reductoisomerase [NAD(P)(+)] (EC 1.1.1.383). Genes: ilvC (H480_15072, R1G8E5)
  (2R)-2,3-dihydroxy-3-methylbutanoate + NADP(+) = (2S)-2-acetolactate + NADPH + H(+) [RHEA:22068]
  (2R,3R)-2,3-dihydroxy-3-methylpentanoate + NADP(+) = (S)-2-ethyl-2-hydroxy-3-oxobutanoate + NADPH + H(+) [RHEA:13493]
Step 3 of 4: dihydroxy-acid dehydratase (EC 4.2.1.9). Genes: ilvD (H480_11377, R1I7B6)
  (2R)-2,3-dihydroxy-3-methylbutanoate = 3-methyl-2-oxobutanoate + H2O [RHEA:24809]
  (2R,3R)-2,3-dihydroxy-3-methylpentanoate = (S)-3-methyl-2-oxopentanoate + H2O [RHEA:27694]
Step 3 of 4: dihydroxy-acid dehydratase (EC 4.2.1.9). Genes: ilvD (H480_15092, R1I579)
  (2R,3R)-2,3-dihydroxy-3-methylpentanoate = (S)-3-methyl-2-oxopentanoate + H2O [RHEA:27694]
  (2R)-2,3-dihydroxy-3-methylbutanoate = 3-methyl-2-oxobutanoate + H2O [RHEA:24809]
Step 4 of 4: branched-chain-amino-acid transaminase (EC 2.6.1.42). Genes: H480_11030 (R1GB04)
  L-leucine + 2-oxoglutarate = 4-methyl-2-oxopentanoate + L-glutamate [RHEA:18321]
  L-isoleucine + 2-oxoglutarate = (S)-3-methyl-2-oxopentanoate + L-glutamate [RHEA:24801]
  L-valine + 2-oxoglutarate = 3-methyl-2-oxobutanoate + L-glutamate [RHEA:24813]
Step 4 of 4: branched-chain-amino-acid transaminase (EC 2.6.1.42). Genes: H480_06613 (R1GDF7)
  L-isoleucine + 2-oxoglutarate = (S)-3-methyl-2-oxopentanoate + L-glutamate [RHEA:24801]
  L-leucine + 2-oxoglutarate = 4-methyl-2-oxopentanoate + L-glutamate [RHEA:18321]
  L-valine + 2-oxoglutarate = 3-methyl-2-oxobutanoate + L-glutamate [RHEA:24813]
